Thiamine diphosphate biosynthesis in Companilactobacillus tucceti DSM 20183

Class: Cofactor biosynthesis. Proteins placed by automatic annotation (unreviewed entries).

Member: tRNA uracil 4-sulfurtransferase (EC 2.8.1.4). Genes: thiI (FC72_GL000284, A0A0R1J0B1)
  [ThiI sulfur-carrier protein]-S-sulfanyl-L-cysteine + a uridine in tRNA + 2 reduced [2Fe-2S]-[ferredoxin] + ATP + H(+) = [ThiI sulfur-carrier protein]-L-cysteine + a 4-thiouridine in tRNA + 2 oxidized [2Fe-2S]-[ferredoxin] + AMP + diphosphate [RHEA:24176]
  [ThiS sulfur-carrier protein]-C-terminal Gly-Gly-AMP + S-sulfanyl-L-cysteinyl-[cysteine desulfurase] + AH2 = [ThiS sulfur-carrier protein]-C-terminal-Gly-aminoethanethioate + L-cysteinyl-[cysteine desulfurase] + A + AMP + 2 H(+) [RHEA:43340]
